A KEGG organism pathway
Organism: Mycobacterium intracellulare MOTT-02 (Prokaryotes > Bacteria > Actinomycetota > Mycobacterium)
The steps and any description are KEGG's general ones. This genome's genes are matched to them by orthology.

Reactions
* D-Glucose 1-phosphate => dTDP-glucose. dTTP + D-Glucose 1-phosphate <=> Diphosphate + dTDP-glucose (R02328, EC 2.7.7.24). Catalysed by glucose-1-phosphate thymidylyltransferase: OCO_47240.
* dTDP-glucose => dTDP-4-oxo-6-deoxy-D-glucose. dTDP-glucose <=> dTDP-4-oxo-6-deoxy-D-glucose + H2O (R06513, EC 4.2.1.46). Catalysed by dTDP-glucose 4,6-dehydratase: OCO_42970, OCO_46480.

This pathway is Acarbose and validamycin biosynthesis - Mycobacterium intracellulare MOTT-02.
KEGG pathway mit00525
Class: Metabolism > Biosynthesis of other secondary metabolites
